XMP biosynthesis via de novo pathway in Scopus umbretta

Class: Purine metabolism. Proteins placed by automatic annotation (unreviewed entries).

Sub-pathway: XMP from IMP
Step 1 of 1: IMP dehydrogenase (EC 1.1.1.205). Genes: Impdh2 (SCOUMB_R02502, A0A7L4HLW7)
  IMP + NAD(+) + H2O = XMP + NADH + H(+) [RHEA:11708]
